AGORA2 Shuttleworthia satelles DSM 14600: Cell wall biosynthesis
Organism: Shuttleworthia satelles DSM 14600
48 reactions and 20 genes.

1. CDP-glycerol polyglycerophosphate glycerophosphotransferase
   N-Acetyl-beta-D-mannosaminyl-1,4-N-acetyl-D- glucosaminyldiphosphoundecaprenol + 45 CDPglycerol <-> 45 CMP + 45 H+ + Prenol-45n teichoic acid  (cytosol)

2. D-alanine-polyphosphoribitol ligase
   45 D-alanine + 45 ATP + Prenol-45n teichoic acid -> 45 AMP + 45 H2O + 45 Diphosphate + Prenol-45n teichoic acid-alanine substituted  (cytosol)
   Genes: GCWU000342_RS02240 and GCWU000342_RS02230 and GCWU000342_RS02235 and GCWU000342_RS02245

3. Teichoic acid D-alanine substituted export
   Peptidoglycan polymer (n-1 subunits) + Prenol-45n teichoic acid-alanine substituted <-> glycerol teichoic acid (n=45), linked, D-ala substituted + Undecaprenyl phosphate  (cytosol)
   Genes: unknown gene and GCWU000342_RS07215

4. UDP-N-acetylglucosamine:undecaprenylphosphate N-acetylglucosamine -1-phosphate transferase, EC 2.7.8.33
   UDP-N-acetyl-alpha-D-glucosamine(2-) + Undecaprenyl phosphate -> UMP + Undecaprenyl diphospho N-acetyl-glucosamine  (cytosol)

5. Minor teichoic acid synthesis (n=30)
   H2O + 30 UDP-N-acetyl-D-galactosamine(2-) + 30 UDPglucose <-> minor teichoic acid (acetylgalactosamine glucose phosphate, n=30) + 30 UDP + 30 UMP  (cytosol)

6. phospho-N-acetylmuramoyl-pentapeptide-transferase (gamma-glutamate), EC 2.7.8.13
   UDP-N-acetylmuramoyl-L-alanyl-gamma-D-glutamyl-L-lysyl-D-alanyl-D-alanine + Undecaprenyl phosphate -> Undecaprenyl-diphospho-N-acetylmuramoyl-L-alanyl-gamma-D-glutamyl-L-lysyl-D-alanyl-D-alanine + UMP  (cytosol)
   Genes: GCWU000342_RS06105

7. UDP-N-acetylglucosamine-N-acetylmuramyl-(pentapeptide)pyrophosphoryl-undecaprenol N-acetylglucosamine transferase, EC 2.4.1.227
   Undecaprenyl-diphospho-N-acetylmuramoyl-L-alanyl-gamma-D-glutamyl-L-lysyl-D-alanyl-D-alanine + UDP-N-acetyl-alpha-D-glucosamine(2-) -> H+ + Undecaprenyl-diphospho-N-acetylmuramoyl-(N-acetylglucosamine)-L-alanyl-gamma-D-glutamyl-L-lysyl-D-alanyl-D-alanine + UDP  (cytosol)
   Genes: GCWU000342_RS07655

8. phospho-N-acetylmuramoyl-pentapeptide-transferase (meso-2,6-diaminopimelate), EC 2.7.8.13
   Undecaprenyl phosphate + UDP-N-acetylmuramoyl-L-alanyl-D-glutamyl-meso-2,6-diaminopimeloyl-D-alanyl-D-alanine -> Undecaprenyl-diphospho-N-acetylmuramoyl-L-alanyl-D-glutamyl-meso-2,6-diaminopimeloyl-D-alanyl-D-alanine + UMP  (cytosol)
   Genes: GCWU000342_RS06105

9. UDP-N-acetylglucosamine-N-acetylmuramyl-(pentapeptide)pyrophosphoryl-undecaprenol N-acetylglucosamine transferase, EC 2.4.1.227
   UDP-N-acetyl-alpha-D-glucosamine(2-) + Undecaprenyl-diphospho-N-acetylmuramoyl-L-alanyl-D-glutamyl-meso-2,6-diaminopimeloyl-D-alanyl-D-alanine -> H+ + Undecaprenyl-diphospho-N-acetylmuramoyl-(N-acetylglucosamine)-L-ala-D-glu-meso-2,6-diaminopimeloyl-D-ala-D-ala + UDP  (cytosol)
   Genes: GCWU000342_RS07655

10. Peptidoglycan subunit synthesis
   Peptidoglycan polymer (n-1 subunits) + H+ + Undecaprenyl-diphospho-N-acetylmuramoyl-(N-acetylglucosamine)-L-ala-D-glu-meso-2,6-diaminopimeloyl-D-ala-D-ala -> Peptidoglycan polymer (n subunits) + CO2 + Undecaprenyl diphosphate  (cytosol)
   Genes: GCWU000342_RS08000 or GCWU000342_RS06950

11. undecaprenyl-diphosphatase, EC 3.6.1.27
   H2O + Undecaprenyl diphosphate -> H+ + phosphate + Undecaprenyl phosphate  (cytosol)
   Genes: GCWU000342_RS03210

12. Teichoic acid glucose substituted export
   Peptidoglycan polymer (n-1 subunits) + Prenol-45n teichoic acid-glucose substituted <-> glycerol teichoic acid (n=45), linked, glucose substituted + Undecaprenyl phosphate  (cytosol)
   Genes: unknown gene and GCWU000342_RS07215

13. Teichoic acid unsubstituted export
   Peptidoglycan polymer (n-1 subunits) + Prenol-45n teichoic acid <-> glycerol teichoic acid (n=45), linked, unsubstituted + Undecaprenyl phosphate  (cytosol)
   Genes: unknown gene and GCWU000342_RS07215

14. Polyglycerol-phosphate alpha-glucosyltransferase
   Prenol-45n teichoic acid + 45 UDPglucose <-> 45 H+ + Prenol-45n teichoic acid-glucose substituted + 45 UDP  (cytosol)

15. glucosamine-1-phosphate N-acetyltransferase, EC 2.3.1.157
   Acetyl-CoA + D-Glucosamine 1-phosphate -> N-Acetyl-D-glucosamine 1-phosphate + CoA + H+  (cytosol)
   Genes: GCWU000342_RS03850 and unknown gene

16. Hexadecanoyl(palmitoyl)-glycerol-3-phosphate O-acyltransferase
   Glycerol 3-phosphate + fa6coa,Iso-C16:0 CoA Isohexadecanoyl-CoA <-> 1-hexadecanoyl-sn-glycerol 3-phosphate + CoA  (cytosol)
   Genes: GCWU000342_RS04440 and GCWU000342_RS04560

17. isoheptadecanoyl-UDP-glucosyltransferase (monoglucosyl)
   1,2-Diisoheptadecanoyl-sn-glycerol + UDPglucose <-> H+ + Monoglucosyl-1,2 diisoheptadecanoylglycerol + UDP  (cytosol)

18. isoheptadecanoyl-UDP-glucosyltransferase (diglucosyl)
   Monoglucosyl-1,2 diisoheptadecanoylglycerol + UDPglucose <-> Diglucosyl-1,2 diisoheptadecanoylglycerol + H+ + UDP  (cytosol)

19. isoheptadecanoyl-lipoteichoic acid synthesis (n=24), linked, unsubstituted, EC 2.7.8.12
   24 CDPglycerol + Diglucosyl-1,2 diisoheptadecanoylglycerol <-> 24 CMP + 24 H+ + Isoheptadecanoyllipoteichoic acid (n=24), linked, unsubstituted  (cytosol)

20. Isoheptadecanoyl-lipoteichoic acid synthesis n=24 linked glucose substituted
   Isoheptadecanoyllipoteichoic acid (n=24), linked, unsubstituted + 24 UDPglucose <-> 24 H+ + Isoheptadecanoyllipoteichoic acid (n=24), linked, glucose substituted + 24 UDP  (cytosol)

21. Isoheptadecanoyl-lipoteichoic acid synthesis n=24 unlinked D-alanine substituted
   24 D-alanine + 24 ATP + Isoheptadecanoyllipoteichoic acid (n=24), linked, unsubstituted -> 24 AMP + 24 H2O + Isoheptadecanoyllipoteichoic acid (n=24), linked, D-alanine substituted + 24 Diphosphate  (cytosol)
   Genes: GCWU000342_RS02230

22. isoheptadecanoyl-lipoteichoic acid synthesis (n=24), linked, N-acetylglucosamine substituted, EC 2.7.8.-
   Isoheptadecanoyllipoteichoic acid (n=24), linked, unsubstituted + 24 UDP-N-acetyl-alpha-D-glucosamine(2-) <-> 24 H+ + Isoheptadecanoyllipoteichoic acid (n=24), linked, N-acetyl-D-glucosamine + 24 UDP  (cytosol)

23. phosphoglucosamine mutase, EC 5.4.2.10
   D-Glucosamine 1-phosphate <-> D-Glucosamine 6-phosphate  (cytosol)
   Genes: GCWU000342_RS01460

24. Stearoyl-glycerol-3-phosphate O-acyltransferase
   Glycerol 3-phosphate + Stearoyl-CoA (n-C18:0CoA) -> 1-octadecanoyl-sn-glycerol 3-phosphate + CoA  (cytosol)
   Genes: GCWU000342_RS04440 and GCWU000342_RS04560

25. Stearoyl-UDP-glucosyltransferase monoglucosyl
   1,2-Diacyl-sn-glycerol (dioctadecanoyl, n-C18:0) + UDPglucose -> H+ + Monoglucosyl-1,2 distearoylglycerol + UDP  (cytosol)

26. Stearoyl-UDP-glucosyltransferase diglucosyl
   Monoglucosyl-1,2 distearoylglycerol + UDPglucose -> Diglucosyl-1,2 distearoylglycerol + H+ + UDP  (cytosol)

27. stearoyl-lipoteichoic acid synthesis (n=24), linked, unsubstituted, EC 2.7.8.12
   24 CDPglycerol + Diglucosyl-1,2 distearoylglycerol <-> 24 CMP + 24 H+ + Stearoyllipoteichoic acid (n=24), linked, unsubstituted  (cytosol)

28. Stearoyl-lipoteichoic acsd synthesis n=24 linked glucose substituted
   Stearoyllipoteichoic acid (n=24), linked, unsubstituted + 24 UDPglucose <-> 24 H+ + Stearoyllipoteichoic acid (n=24), linked, glucose substituted + 24 UDP  (cytosol)

29. Stearoyl-lipoteichoic acid synthesis n=24 unlinked D-alanine substituted
   24 D-alanine + 24 ATP + Stearoyllipoteichoic acid (n=24), linked, unsubstituted -> 24 AMP + 24 H2O + 24 Diphosphate + Stearoyllipoteichoic acid (n=24), linked, D-alanine substituted  (cytosol)
   Genes: GCWU000342_RS02230

30. stearoyl-lipoteichoic acid synthesis (n=24), linked, N-acetylglucosamine substituted, EC 2.7.8.-
   Stearoyllipoteichoic acid (n=24), linked, unsubstituted + 24 UDP-N-acetyl-alpha-D-glucosamine(2-) <-> 24 H+ + Stearoyllipoteichoic acid (n=24), linked, N-acetyl-D-glucosamine + 24 UDP  (cytosol)

31. Tetradecanoyl-CoA(myristoyl)-glycerol-3-phosphate O-acyltransferase
   Glycerol 3-phosphate + Tetradecanoyl-CoA (n-C14:0CoA) <-> 1-tetradecanoyl-sn-glycerol 3-phosphate + CoA  (cytosol)
   Genes: GCWU000342_RS04440 and GCWU000342_RS04560

32. anteisoheptadecanoyl-lipoteichoic acid synthesis (n=24), linked, unsubstituted, EC 2.7.8.12
   24 CDPglycerol + Diglucosyl-1,2 dianteisoheptadecanoylglycerol <-> Anteisoheptadecanoyllipoteichoic acid (n=24), linked, unsubstituted + 24 CMP + 24 H+  (cytosol)

33. Anteisoheptadecanoyl-lipoteichoic acid synthesis n=24 linked glucose substituted
   Anteisoheptadecanoyllipoteichoic acid (n=24), linked, unsubstituted + 24 UDPglucose <-> Anteisoheptadecanoyllipoteichoic acid (n=24), linked, glucose substituted + 24 H+ + 24 UDP  (cytosol)

34. Anteisoheptadecanoyl-lipoteichoic acid synthesis n=24 unlinked D-alanine substituted
   Anteisoheptadecanoyllipoteichoic acid (n=24), linked, unsubstituted + 24 D-alanine + 24 ATP -> Anteisoheptadecanoyllipoteichoic acid (n=24), linked, D-alanine substituted + 24 AMP + 24 H2O + 24 Diphosphate  (cytosol)
   Genes: GCWU000342_RS02230

35. anteisoheptadecanoyl-lipoteichoic acid synthesis (n=24), linked, N-acetylglucosamine substituted, EC 2.7.8.-
   Anteisoheptadecanoyllipoteichoic acid (n=24), linked, unsubstituted + 24 UDP-N-acetyl-alpha-D-glucosamine(2-) <-> Anteisoheptadecanoyllipoteichoic acid (n=24), linked, N-acetyl-D-glucosamine + 24 H+ + 24 UDP  (cytosol)

36. Myristoyl-lipoteichoic acid synthesis n=24 unlinked D-alanine substituted
   24 D-alanine + 24 ATP + Myristoyllipoteichoic acid (n=24), linked, unsubstituted -> 24 AMP + 24 H2O + Myristoyllipoteichoic acid (n=24), linked, D-alanine substituted + 24 Diphosphate  (cytosol)
   Genes: GCWU000342_RS02230

37. Palmitoyl-lipoteichoic acid synthesis n=24 unlinked D-alanine substituted
   24 D-alanine + 24 ATP + Palmitoyllipoteichoic acid (n=24), linked, unsubstituted -> 24 AMP + 24 H2O + Palmitoyllipoteichoic acid (n=24), linked, D-alanine substituted + 24 Diphosphate  (cytosol)
   Genes: GCWU000342_RS02230

38. Anteisopentadecanoyl-lipoteichoic acid synthesis n=24 unlinked D-alanine substituted
   Anteisopentadecanoyllipoteichoic acid (n=24), linked, unsubstituted + 24 D-alanine + 24 ATP -> Anteisopentadecanoyllipoteichoic acid (n=24), linked, D-alanine substituted + 24 AMP + 24 H2O + 24 Diphosphate  (cytosol)
   Genes: GCWU000342_RS02230

39. Isotetradecanoyl-lipoteichoic acid synthesis n=24 unlinked D-alanine substituted
   24 D-alanine + 24 ATP + Isotetradecanoyllipoteichoic acid (n=24), linked, unsubstituted -> 24 AMP + 24 H2O + Isotetradecanoyllipoteichoic acid (n=24), linked, D-alanine substituted + 24 Diphosphate  (cytosol)
   Genes: GCWU000342_RS02230

40. Isopentadecanoyl-lipoteichoic acid synthesis n=24 unlinked D-alanine substituted
   24 D-alanine + 24 ATP + Isopentadecanoyllipoteichoic acid (n=24), linked, unsubstituted -> 24 AMP + 24 H2O + Isopentadecanoyllipoteichoic acid (n=24), linked, D-alanine substituted + 24 Diphosphate  (cytosol)
   Genes: GCWU000342_RS02230

41. Isohexadecanoyl-lipoteichoic acid synthesis n=24 unlinked D-alanine substituted
   24 D-alanine + 24 ATP + Isohexadecanoyllipoteichoic acid (n=24), linked, unsubstituted -> 24 AMP + 24 H2O + Isohexadecanoyllipoteichoic acid (n=24), linked, D-alanine substituted + 24 Diphosphate  (cytosol)
   Genes: GCWU000342_RS02230

42. UDP-N-acetylenolpyruvoylglucosamine reductase, EC 1.1.1.158
   H+ + NADPH + UDP-N-acetyl-3-O-(1-carboxyvinyl)-D-glucosamine -> NADP+ + UDP-N-acetylmuramate  (cytosol)
   Genes: GCWU000342_RS06985

43. UDP-N-acetylmuramoyl-L-alanine synthetase, EC 6.3.2.8
   L-alanine + ATP + UDP-N-acetylmuramate -> ADP + H+ + phosphate + UDP-N-acetylmuramoyl-L-alanine  (cytosol)
   Genes: GCWU000342_RS09500

44. UDP-N-acetylmuramoyl-L-alanyl-D-glutamate synthetase, EC 6.3.2.9
   ATP + D-Glutamate + UDP-N-acetylmuramoyl-L-alanine -> ADP + H+ + phosphate + UDP-N-acetylmuramoyl-L-alanyl-D-glutamate  (cytosol)
   Genes: GCWU000342_RS06100

45. UDP-N-acetylmuramoyl-L-alanyl-D-glutamyl-meso-2,6-diaminopimelate synthetase, EC 6.3.2.13
   meso-2,6-Diaminoheptanedioate + ATP + UDP-N-acetylmuramoyl-L-alanyl-D-glutamate -> ADP + H+ + phosphate + UDP-N-acetylmuramoyl-L-alanyl-D-gamma-glutamyl-meso-2,6-diaminopimelate  (cytosol)
   Genes: GCWU000342_RS03300

46. UDP-N-acetylmuramoyl-L-alanyl-D-glutamyl-meso-2,6-diaminopimeloyl-D-alanyl-D-alanine synthetase, EC 6.3.2.15
   D-Alanyl-D-alanine + ATP + UDP-N-acetylmuramoyl-L-alanyl-D-gamma-glutamyl-meso-2,6-diaminopimelate -> ADP + H+ + phosphate + UDP-N-acetylmuramoyl-L-alanyl-D-glutamyl-meso-2,6-diaminopimeloyl-D-alanyl-D-alanine  (cytosol)

47. Undecaprenyl diphosphate synthase, EC 2.5.1.31
   Farnesyl diphosphate + 8 Isopentenyl diphosphate -> 8 Diphosphate + Undecaprenyl diphosphate  (cytosol)
   Genes: GCWU000342_RS05425

48. URFGTT, EC 2.1.1.-
   2-Octaprenyl-6-methoxy-1,4-benzoquinone + S-Adenosyl-L-methionine -> 2-Octaprenyl-3-methyl-6-methoxy-1,4-benzoquinone + S-Adenosyl-L-homocysteine + H+  (cytosol)
   Genes: GCWU000342_RS08120